# Benzoate degradation - Candidatus Mycobacterium wuenschmannii
KEGG pathway mwu00362
Organism: Candidatus Mycobacterium wuenschmannii (Prokaryotes > Bacteria > Actinomycetota > Mycobacterium)
Projected from a reference pathway through KEGG orthologs, so not all of it need apply to this organism.
Class: Metabolism > Xenobiotics biodegradation and metabolism

[Reactions]
* 2-Hydroxycyclohexane-1-carbonyl-CoA => 2-Oxocyclohexane-1-carbonyl-CoA. 2-Hydroxycyclohexane-1-carbonyl-CoA + NAD+ <=> 2-Oxocyclohexane-1-carbonyl-CoA + NADH + H+ (R05582, EC 1.1.1.-). Catalysed by 2-hydroxycyclohexanecarboxyl-CoA dehydrogenase: PT015_01420, PT015_13950, PT015_18685, PT015_24430.
* 2-Oxo-2,3-dihydrofuran-5-acetate => 3-Oxoadipate. 2-Oxo-2,3-dihydrofuran-5-acetate + H2O <=> 3-Oxoadipate (R02991, EC 3.1.1.24). Catalysed by 3-oxoadipate enol-lactonase: PT015_01445.
* Cyclohexane-1-carboxylate => trans-4-Hydroxycyclohexanecarboxylate. Cyclohexane-1-carboxylate + 2 Reduced ferredoxin + Oxygen + 2 H+ <=> trans-4-Hydroxycyclohexanecarboxylate + 2 Oxidized ferredoxin + H2O (R13327, EC 1.14.15.40). Catalysed by 3-phenylpropionate/trans-cinnamate dioxygenase ferredoxin reductase component: PT015_05840, PT015_13185; ferredoxin, 2Fe-2S: PT015_13195.
* 2-Hydroxy-2,4-pentadienoate => 4-Hydroxy-2-oxopentanoate. 2-Hydroxy-2,4-pentadienoate + H2O <=> 4-Hydroxy-2-oxopentanoate (R02601, EC 4.2.1.80). Catalysed by 2-keto-4-pentenoate hydratase: PT015_15360.
* 4-Hydroxy-2-oxopentanoate => Acetaldehyde + Pyruvate. Acetaldehyde + Pyruvate <=> 4-Hydroxy-2-oxopentanoate (R00750, EC 4.1.3.39). Catalysed by 4-hydroxy 2-oxovalerate aldolase: dmpG (PT015_15350).
* Acetaldehyde <=> Acetyl-CoA. Acetaldehyde + CoA + NAD+ <=> Acetyl-CoA + NADH + H+ (R00228, EC 1.2.1.10). Catalysed by acetaldehyde dehydrogenase: PT015_15355.
* Benzene-1,2,4-triol => 3-Hydroxy-cis,cis-muconate. Benzene-1,2,4-triol + Oxygen <=> 3-Hydroxy-cis,cis-muconate (R04061, EC 1.13.11.37). Catalysed by hydroxyquinol 1,2-dioxygenase: PT015_00440.
* 3-Oxoadipyl-CoA => Succinyl-CoA + Acetyl-CoA. Succinyl-CoA + Acetyl-CoA <=> CoA + 3-Oxoadipyl-CoA (R00829, EC 2.3.1.16). Catalysed by acetyl-CoA acyltransferase: PT015_09335, PT015_11430, PT015_14125, PT015_02155, PT015_18080, PT015_19975.
* 2-Carboxy-2,5-dihydro-5-oxofuran-2-acetate <=> 2-Oxo-2,3-dihydrofuran-5-acetate. 2-Carboxy-2,5-dihydro-5-oxofuran-2-acetate <=> 2-Oxo-2,3-dihydrofuran-5-acetate + CO2 (R03470, EC 4.1.1.44). Catalysed by 4-carboxymuconolactone decarboxylase: PT015_00650, pcaC (PT015_03010), PT015_14155, PT015_14895.
* 3-Hydroxypimeloyl-CoA => 3-Oxopimeloyl-CoA. 3-Hydroxypimeloyl-CoA + NAD+ <=> 3-Oxopimeloyl-CoA + NADH + H+ (R05305, EC 1.1.1.35). Catalysed by 3-hydroxyacyl-CoA dehydrogenase / enoyl-CoA hydratase / 3-hydroxybutyryl-CoA epimerase: PT015_13760.
* 3-Oxopimeloyl-CoA => Glutaryl-CoA. 3-Oxopimeloyl-CoA + CoA <=> Glutaryl-CoA + Acetyl-CoA (R05586, EC 2.3.1.16). Catalysed by acetyl-CoA acyltransferase: PT015_09335, PT015_11430, PT015_14125, PT015_02155, PT015_18080, PT015_19975.
* Glutaryl-CoA => Crotonoyl-CoA. Glutaryl-CoA + Electron-transferring flavoprotein <=> Crotonoyl-CoA + Reduced electron-transferring flavoprotein + CO2 (R02488, EC 1.3.8.6). Catalysed by glutaryl-CoA dehydrogenase: PT015_20385.
* Crotonoyl-CoA => (S)-3-Hydroxybutanoyl-CoA. (S)-3-Hydroxybutanoyl-CoA <=> Crotonoyl-CoA + H2O (R03026, EC 4.2.1.17). Catalysed by enoyl-CoA hydratase: PT015_01000, PT015_04080, PT015_08855, PT015_11950; 3-hydroxyacyl-CoA dehydrogenase / enoyl-CoA hydratase / 3-hydroxybutyryl-CoA epimerase: PT015_13760.
* (S)-3-Hydroxybutanoyl-CoA => Acetoacetyl-CoA. (S)-3-Hydroxybutanoyl-CoA + NADP+ <=> Acetoacetyl-CoA + NADPH + H+ (R01976, EC 1.1.1.157). Catalysed by 3-hydroxybutyryl-CoA dehydrogenase: PT015_20980, PT015_24020.
* Acetoacetyl-CoA => Acetyl-CoA. 2 Acetyl-CoA <=> CoA + Acetoacetyl-CoA (R00238, EC 2.3.1.16, 2.3.1.9). Catalysed by acetyl-CoA C-acetyltransferase: PT015_05830, PT015_09475, PT015_09670, PT015_11930, PT015_12865, PT015_13420, PT015_13510, PT015_13765, PT015_14870, PT015_15300, PT015_15410, PT015_15495, PT015_19615, PT015_06105; acetyl-CoA acyltransferase: PT015_09335, PT015_11430, PT015_14125, PT015_02155, PT015_18080, PT015_19975.
